Organism: Aurantiacibacter arachoides. Proteins placed by automatic annotation (unreviewed entries).

Member: UDP-glucose 4-epimerase (EC 5.1.3.2). Genes: galE (GRI62_00995, A0A844ZY61), galE (GRI62_07130, A0A845A2J9)
  UDP-alpha-D-glucose = UDP-alpha-D-galactose [RHEA:22168]

Pathway: galactose metabolism (carbohydrate metabolism) in Aurantiacibacter arachoides.
